# EMB
Organism: Equus caballus

Ligands in cell-cell communication lists:
S100A4: listed by ConnectomeDB2025; inferred from the human pair; PMID 30041429